AMP biosynthesis via salvage pathway in Aurantiacibacter aquimixticola

Class: Purine metabolism. Proteins placed by automatic annotation (unreviewed entries).

Sub-pathway: AMP from ADP
Step 1 of 1: adenylate kinase (EC 2.7.4.3). Genes: adk (D6201_05700, A0A419RT19)
  AMP + ATP = 2 ADP [RHEA:12973]

Sub-pathway: AMP from adenine
Step 1 of 1: adenine phosphoribosyltransferase (EC 2.4.2.7). Genes: apt (D6201_10010, A0A419RV32)
  AMP + diphosphate = 5-phospho-alpha-D-ribose 1-diphosphate + adenine [RHEA:16609]
